EMBL GEMs Cellulomonas fimi ATCC 484: Oxidative Phosphorylation
Organism: Cellulomonas fimi ATCC 484
20 reactions and 34 genes.
The model file names no subsystems; reactions are grouped by the subsystem or pathway that their identifiers have in BiGG, VMH, KEGG or MetaCyc, so a group may be only a fragment of its pathway.

- ATP [cytosol] + H2O [cytosol] + Calcium [extracellular space] -> ADP [cytosol] + Calcium [cytosol] + H+ [cytosol] + Phosphate [cytosol]. Calcium transport via ABC system (EC 3.6.3.8), encoded by WP_083835717.1.
- 2 H+ [cytosol] + 0.5 O2 [cytosol] + Ubiquinol-8 [cytosol] -> H2O [cytosol] + Ubiquinone-8 [cytosol] + 2 H+ [extracellular space]. Cytochrome oxidase bd (ubiquinol-8: 2 protons), encoded by WP_013771581.1 and WP_013771582.1 and WP_013771583.1 and WP_013771584.1.
- Ubiquinone-8 [cytosol] + D-Glucose [periplasm] + H2O [periplasm] -> Ubiquinol-8 [cytosol] + D-Gluconate [periplasm] + H+ [periplasm]. Glucose dehydrogenase (ubiquinone-8 as acceptor) (periplasm), encoded by WP_013772218.1.
- L-Lactate + Ubiquinone-8 -> Pyruvate + Ubiquinol-8 in the cytosol. L-Lactate dehydrogenase (ubiquinone) (EC 1.1.2.3), encoded by WP_013772464.1.
- H2O + Pyruvate + Ubiquinone-8 -> Acetate + CO2 + Ubiquinol-8 in the cytosol. Pyruvate oxidase, encoded by WP_013771730.1.
- H+ + NADH + Ubiquinone-8 -> NAD+ + Ubiquinol-8 in the cytosol. NADH dehydrogenase (ubiquinone-8 ), encoded by WP_013772892.1.
- 2-Demethylmenaquinone 8 + H+ + NADH -> 2-Demethylmenaquinol 8 + NAD+ in the cytosol. NADH dehydrogenase (demethylmenaquinone-8 & 0 protons), encoded by WP_013772892.1.
- H+ + NADPH + Ubiquinone-8 -> NADP+ + Ubiquinol-8 in the cytosol. NADPH Quinone Reductase (Ubiquinone-8), encoded by WP_013770818.1.
- NAD+ + NADPH -> NADH + NADP+ in the cytosol. NAD transhydrogenase (EC 1.6.1.3), encoded by WP_013772561.1 or (WP_013772169.1 and WP_013772170.1).
- 2 H+ [cytosol] + Nitrate [cytosol] + Ubiquinol-8 [cytosol] -> H2O [cytosol] + Nitrite [cytosol] + Ubiquinone-8 [cytosol] + 2 H+ [extracellular space]. Nitrate reductase (Ubiquinol-8), encoded by WP_013770492.1 and WP_013770493.1 and WP_013772241.1 and WP_013772242.1.
- 5 H+ + 3 NADH + Nitrite -> 2 H2O + 3 NAD+ + Ammonium in the cytosol. Nitrite Reductase (NADH) (EC 1.7.1.4), encoded by (WP_013770426.1 and WP_013772890.1) or (WP_013770425.1 and WP_013771268.1 and WP_013772891.1).
- H+ + NADPH + Ubiquinone -> NADP+ + Ubiquinol in the cytosol. QRr, encoded by WP_013772727.1.
- NADH [cytosol] + NADP+ [cytosol] + 2 H+ [extracellular space] -> 2 H+ [cytosol] + NAD+ [cytosol] + NADPH [cytosol]. NAD(P) transhydrogenase (EC 1.6.1.1), encoded by WP_013772169.1 and WP_013772170.1.
- NADH [cytosol] + NADP+ [cytosol] + 2 H+ [periplasm] -> 2 H+ [cytosol] + NAD+ [cytosol] + NADPH [cytosol]. NAD(P) transhydrogenase (periplasm) (EC 1.6.1.1), encoded by WP_013772169.1 and WP_013772170.1.
- H+ + NADPH + Oxidized thioredoxin -> NADP+ + Reduced thioredoxin in the cytosol. Thioredoxin reductase (NADPH) (EC 1.8.1.9), encoded by WP_013770528.1 or WP_013772455.1 or WP_013772572.1 or WP_013772926.1.
- 2 H+ [cytosol] + 2 Ferricytochrome c [cytosol] + Ubiquinol [cytosol] -> 2 H+ [extracellular space] + 2 Ferrocytochrome c C42H53FeN8O6S2 [cytosol] + Ubiquinone [cytosol]. CYO1a, encoded by WP_013771337.1 and WP_013771338.1 and WP_013771339.1.
- 0.5 O2 + 2 Ferrocytochrome c C42H53FeN8O6S2 -> H2O + 2 Ferricytochrome c in the cytosol. CYO1b, encoded by WP_013771030.1 and WP_013771336.1 and WP_013771343.1 and WP_013771344.1.
- L-Lactate + Menaquinone 8 -> Menaquinol 8 + Pyruvate in the cytosol. L-Lactate dehydrogenase (menaquinone) (EC 1.1.2.3), encoded by WP_013772464.1.
- 2 H+ [cytosol] + Menaquinol 8 [cytosol] + Nitrate [cytosol] -> H2O [cytosol] + Menaquinone 8 [cytosol] + Nitrite [cytosol] + 2 H+ [extracellular space]. Nitrate reductase (Menaquinol-8), encoded by WP_013770492.1 and WP_013770493.1 and WP_013772241.1 and WP_013772242.1.
- H+ + Menaquinone 8 + NADH -> Menaquinol 8 + NAD+ in the cytosol. NADH dehydrogenase (menaquinone-8 & 0 protons), encoded by WP_013772892.1.

Genes: WP_083835717.1, WP_013771337.1, WP_013771338.1, WP_013771339.1, WP_013771030.1, WP_013771336.1, WP_013771343.1, WP_013771344.1, WP_013771581.1, WP_013771582.1, WP_013771583.1, WP_013771584.1, WP_013772218.1, WP_013772464.1, WP_013772892.1, WP_013770818.1, WP_013772561.1, WP_013772169.1, WP_013772170.1, WP_013770492.1, WP_013770493.1, WP_013772241.1, WP_013772242.1, WP_013770426.1, WP_013772890.1, WP_013770425.1, WP_013771268.1, WP_013772891.1, WP_013771730.1, WP_013772727.1, WP_013770528.1, WP_013772455.1, WP_013772572.1, WP_013772926.1